A KEGG organism pathway
Organism: Cellulomonas shaoxiangyii (Prokaryotes > Bacteria > Actinomycetota > Cellulomonas)
The steps and any description are KEGG's general ones. This genome's genes are matched to them by orthology.

## Reactions
  1D-myo-Inositol 3-phosphate => myo-Inositol. 1D-myo-Inositol 3-phosphate + H2O <=> myo-Inositol + Orthophosphate (R01187, EC 3.1.3.25). Catalysed by myo-inositol-1(or 4)-monophosphatase: E5225_09755.
  Inositol 1-phosphate => myo-Inositol. Inositol 1-phosphate + H2O <=> myo-Inositol + Orthophosphate (R01185, EC 3.1.3.25). Catalysed by myo-inositol-1(or 4)-monophosphatase: E5225_09755.
  Glycerone phosphate => D-Glyceraldehyde 3-phosphate. D-Glyceraldehyde 3-phosphate <=> Glycerone phosphate (R01015, EC 5.3.1.1). Catalysed by triosephosphate isomerase (TIM): E5225_07995.
  myo-Inositol 4-phosphate => myo-Inositol. myo-Inositol 4-phosphate + H2O <=> myo-Inositol + Orthophosphate (R01186, EC 3.1.3.25). Catalysed by myo-inositol-1(or 4)-monophosphatase: E5225_09755.
  D-Glucose 6-phosphate <=> 1D-myo-Inositol 3-phosphate (R07324, EC 5.5.1.4). Catalysed by myo-inositol-1-phosphate synthase: E5225_17230.

Name of this pathway: Inositol phosphate metabolism - Cellulomonas shaoxiangyii
KEGG pathway celz00562
Class: Metabolism > Carbohydrate metabolism
